One subsystem of EMBL GEMs Corynebacterium camporealensis DSM 44610, a genome-scale metabolic model of Corynebacterium camporealensis DSM 44610: 4 reactions and 1 gene.
The model file names no subsystems; reactions are grouped by the subsystem or pathway that their identifiers have in BiGG, VMH, KEGG or MetaCyc, so a group may be only a fragment of its pathway.

- Farnesyl diphosphate + 7 Isopentenyl diphosphate -> 7 Diphosphate + (E,E,E,E,E,E,E,Z,Z) Decaprenyl diphosphate in the cytosol. DCPDPS, no gene assigned.
- Isopentenyl diphosphate + (E,E,E,E,E,E,E,Z,Z) Decaprenyl diphosphate -> Diphosphate + Undecaprenyl diphosphate in the cytosol. UDPDPS2, encoded by WP_081961412.1.
- Farnesyl diphosphate + 7 Isopentenyl diphosphate -> 7 Diphosphate + All trans Decaprenyl diphosphate in the cytosol. Decaprenyl synthase (EC 2.5.1.91), no gene assigned.
- Isopentenyl diphosphate + All trans Decaprenyl diphosphate -> Diphosphate + Undecaprenyl diphosphate in the cytosol. Undecaprenyl-diphosphate synthase, encoded by WP_081961412.1.

Subsystem: Polyprenyl Metabolism